Target: ABCB1
Organism: Homo sapiens
Evidence: text mining, prediction, high-throughput screens or automatic expansion of pathway diagrams; not curated as such by hand
Identifier: P08183
Protein name: ATP-dependent translocase ABCB1

Text-mined or predicted regulation:
- RPS6KA3 (Ribosomal protein S6 kinase alpha-3) acts on ABCB1 [NetworKIN; PMID 17570479]
- NR1I3 (Nuclear receptor subfamily 1 group I member 3) induces transcription of ABCB1 [ExTRI, GEREDB; PMID 16006237, 18334180, 23934188]
- APEX1 (DNA repair nuclease/redox regulator APEX1) induces transcription of ABCB1 [ExTRI; PMID 15634666, 20856196]
- ELF4 (ETS-related transcription factor Elf-4) induces transcription of ABCB1 [ExTRI; PMID 10625494, 14769796]
- HLF (Transcription factor HLF) induces transcription of ABCB1 [ExTRI, GEREDB; PMID 16206189, 18773899]
- MYOD1 (Myoblast determination protein 1) induces transcription of ABCB1 [ExTRI; PMID 20037778, 20980337]
- NR3C1 (Glucocorticoid receptor) induces transcription of ABCB1 [GEREDB; PMID 17572486, 18524938]
- VDR (Vitamin D3 receptor) induces transcription of ABCB1 [ExTRI, GEREDB; PMID 18602086, 19460946]
- AHR (Aryl hydrocarbon receptor) induces transcription of ABCB1 [ExTRI, GEREDB; PMID 11096091]
- AR (Androgen receptor) induces transcription of ABCB1 [ExTRI, RegNetwork, TRED, DoRothEA confidence D; PMID 18347152]
- ARNT (Aryl hydrocarbon receptor nuclear translocator) induces transcription of ABCB1 [ExTRI, GEREDB; PMID 11096091]
- CLOCK (Circadian locomoter output cycles protein kaput) induces transcription of ABCB1 [ExTRI; PMID 18773899]
- DLX4 (Homeobox protein DLX-4) induces transcription of ABCB1 [ExTRI; PMID 17662696]
- DNMT1 (DNA (cytosine-5)-methyltransferase 1) induces transcription of ABCB1 [ExTRI; PMID 12174911]
- ESR1 (Estrogen receptor) induces transcription of ABCB1 [ExTRI; PMID 12174911]
- ESR2 (Estrogen receptor beta) induces transcription of ABCB1 [ExTRI; PMID 12174911]
- ETS2 (Protein C-ets-2) induces transcription of ABCB1 [ExTRI; PMID 22819965]
- FOS (Protein c-Fos) induces transcription of ABCB1 [ExTRI, PAZAR, DoRothEA confidence D; PMID 10026303]
- FOXA3 (Hepatocyte nuclear factor 3-gamma) induces transcription of ABCB1 [ExTRI; PMID 19934400]
- GATA3 (Trans-acting T-cell-specific transcription factor GATA-3) induces transcription of ABCB1 [ExTRI; PMID 20053773]
- GRHL3 (Grainyhead-like protein 3 homolog) induces transcription of ABCB1 [ExTRI; PMID 17662696]
- GTF2IRD1 (General transcription factor II-I repeat domain-containing protein 1) induces transcription of ABCB1 [ExTRI; PMID 15980350]
- HNF4A (Hepatocyte nuclear factor 4-alpha) induces transcription of ABCB1 [ExTRI, HOCOMOCO, JASPAR, PAZAR, ReMap, DoRothEA confidence B; PMID 19934400]
- HOXC6 (Homeobox protein Hox-C6) induces transcription of ABCB1 [ExTRI; PMID 22907429]
- HR (Lysine-specific demethylase hairless) induces transcription of ABCB1 [ExTRI; PMID 7838133]
- KLF8 (Krueppel-like factor 8) induces transcription of ABCB1 [ExTRI; PMID 25040744]
- KMT2A (Histone-lysine N-methyltransferase 2A) induces transcription of ABCB1 [ExTRI, GEREDB; PMID 20861184]
- MYC (Myc proto-oncogene protein) induces transcription of ABCB1 [GEREDB; PMID 11776085]
- MYRF (Myelin regulatory factor) induces transcription of ABCB1 [ExTRI; PMID 21980509]
- NFIL3 (Nuclear factor interleukin-3-regulated protein) induces transcription of ABCB1 [ExTRI, GEREDB; PMID 18773899]
- NKX3-1 (Homeobox protein Nkx-3.1) induces transcription of ABCB1 [ExTRI; PMID 18059532]
- PBX1 (Pre-B-cell leukemia transcription factor 1) induces transcription of ABCB1 [ExTRI; PMID 16206189]
- RUNX1 (Runt-related transcription factor 1) induces transcription of ABCB1 [ExTRI; PMID 15235109]
- SP3 (Transcription factor Sp3) induces transcription of ABCB1 [ExTRI; PMID 23133566]
- SSRP1 (FACT complex subunit SSRP1) induces transcription of ABCB1 [ExTRI; PMID 14527955]
- STAT1 (Signal transducer and activator of transcription 1-alpha/beta) induces transcription of ABCB1 [ExTRI, PAZAR, DoRothEA confidence D; PMID 20053773]
- STAT5A (Signal transducer and activator of transcription 5A) induces transcription of ABCB1 [ExTRI; PMID 21356308]
- TBP (TATA-box-binding protein) induces transcription of ABCB1 [ExTRI; PMID 23133566]
- TCF3 (Transcription factor E2-alpha) induces transcription of ABCB1 [ExTRI; PMID 16206189]
- TFCP2 (Alpha-globin transcription factor CP2) induces transcription of ABCB1 [ExTRI; PMID 11865062]
- THRA (Thyroid hormone receptor alpha) induces transcription of ABCB1 [ExTRI; PMID 18395509]
- TP63 (Tumor protein 63) induces transcription of ABCB1 [ExTRI; PMID 15634666]
- TP73 (Tumor protein p73) induces transcription of ABCB1 [ExTRI, GEREDB; PMID 15634666]
- TRPS1 (Zinc finger transcription factor Trps1) induces transcription of ABCB1 [ExTRI; PMID 24491996]
- ZNF354C (Zinc finger protein 354C) induces transcription of ABCB1 [ExTRI; PMID 10392899]
- ZNF699 (Zinc finger protein 699) induces transcription of ABCB1 [ExTRI; PMID 22819965]
- Transcription factors without a cited paper, each regulates transcription of ABCB1: CTCF, SPI1 [PAZAR, DoRothEA confidence D]; EGR2, RARA [RegNetwork, TRED, DoRothEA confidence D]; ONECUT1, PCGF2, PRDM1, TFAP4 [ReMap, DoRothEA confidence D]; PROX1 [JASPAR, ReMap, DoRothEA confidence C]
- Phosphorylation at Ser683 by PIM1 [Sparser; PMID 24333728, 32195185]; PRKCA [KEA; PMID 17570479]; RPS6KA3 [KEA; PMID 17570479]